A KEGG organism pathway
Organism: Cupriavidus sp. USMAHM13 (Prokaryotes > Bacteria > Betaproteobacteria > Cupriavidus)
Genes are placed on KEGG's reference pathway by orthology. The organism may not use every step.

## Genes
* BKK81_08575: endonuclease III [K10773; EC 3.2.2.-, 4.2.99.18]
* BKK81_17950: uracil-DNA glycosylase [K03648; EC 3.2.2.27]
* BKK81_04275: A/G-specific adenine glycosylase [K03575; EC 3.2.2.31]
* BKK81_26280: 3-methyladenine DNA glycosylase [K03652; EC 3.2.2.21]
* BKK81_04265: DNA-formamidopyrimidine glycosylase [K10563; EC 3.2.2.23, 4.2.99.18]
* BKK81_10425: DNA-3-methyladenine glycosylase [K01247; EC 3.2.2.21]
* BKK81_08975: Fe-S cluster assembly protein HesB [K01247; EC 3.2.2.21]
* BKK81_21315: adenosine deaminase [K13529; EC 3.2.2.21]
* BKK81_00820: 3-methyladenine DNA glycosylase [K01246; EC 3.2.2.20]
* BKK81_09555: uracil-DNA glycosylase [K21929; EC 3.2.2.27]
* BKK81_03470: exodeoxyribonuclease III [K01142; EC 3.1.11.2]
* BKK81_12960: exodeoxyribonuclease III [K01142; EC 3.1.11.2]
* BKK81_15385: DNA polymerase I [K02335; EC 2.7.7.7]
* BKK81_08675: single-stranded-DNA-specific exonuclease RecJ [K07462; EC 3.1.-.-]

The pathway described above: Base excision repair - Cupriavidus sp. USMAHM13
KEGG pathway ccup03410
Class: Genetic Information Processing > Replication and repair

Base excision repair (BER) is the predominant DNA damage repair pathway for the processing of small base lesions, derived from oxidation and alkylation damages. BER is normally defined as DNA repair initiated by lesion-specific DNA glycosylases and completed by either of the two sub-pathways: short-patch BER where only one nucleotide is replaced and long-patch BER where 2-13 nucleotides are replaced. Each sub-pathway of BER relies on the formation of protein complexes that assemble at the site of the DNA lesion and facilitate repair in a coordinated fashion. This process of complex formation appears to provide an increase in specificity and efficiency to the BER pathway, thereby facilitating the maintenance of genome integrity by preventing the accumulation of highly toxic repair intermediates.
